# Base excision repair - Halorubrum ruber
KEGG pathway hss03410
Organism: Halorubrum ruber (Prokaryotes > Archaea > Methanobacteriota > Halorubrum)
Derived from the reference map by orthology, which does not show that the pathway is active here.
Class: Genetic Information Processing > Replication and repair

## Genes
* J7656_07565: DNA-3-methyladenine glycosylase 2 family protein [K03660; EC 3.2.2.-, 4.2.99.18]
* nth (J7656_10785): endonuclease III [K10773; EC 3.2.2.-, 4.2.99.18]
* J7656_11405: endonuclease III [K10773; EC 3.2.2.-, 4.2.99.18]
* J7656_04255: A/G-specific adenine glycosylase [K03575; EC 3.2.2.31]
* J7656_01590: DNA polymerase sliding clamp [K04802]
* fen (J7656_05865): flap endonuclease-1 [K04799; EC 3.1.-.-]
* J7656_06225: DNA-3-methyladenine glycosylase 2 family protein [K01247; EC 3.2.2.21]
* J7656_04620: uracil-DNA glycosylase [K21929; EC 3.2.2.27]
* J7656_12660: uracil-DNA glycosylase [K21929; EC 3.2.2.27]
* J7656_14705: uracil-DNA glycosylase [K21929; EC 3.2.2.27]
* J7656_13135: deoxyribonuclease IV [K01151; EC 3.1.21.2]
* J7656_02570: DHH family phosphoesterase [K07462; EC 3.1.-.-]
